Urea cycle in Staphylococcus saprophyticus subsp saprophyticus KACC 16562
Subsystem of AGORA2 Staphylococcus saprophyticus subsp saprophyticus KACC 16562, a genome-scale metabolic model of Staphylococcus saprophyticus subsp saprophyticus KACC 16562, version 2.01. It holds 9 reactions and 26 genes.

1. N-acetylglutamate synthase (ACGS), EC 2.3.1.1
   Acetyl-CoA + L-glutamate => N-acetyl-L-glutamate(2-) + CoA + H+  (cytosol)
   Genes: SSME_RS00965 or SSME_RS01035

2. Acetylornithine deacetylase, reversible (ACODAr), EC 3.5.1.14, 3.5.1.16
   N(2)-acetyl-L-ornithine + H2O <=> Acetate + Ornithine  (cytosol)
   Genes: (SSME_RS01715 or SSME_RS01045 or SSME_RS01820) or (WP_002482170.1 or WP_002482304.1 or WP_002482325.1)

3. L Citrulline N5 carbamoyldihydrolase (CITRH)
   L-citrulline + H2O + 2 H+ <=> CO2 + Ammonium + Ornithine  (cytosol)
   Genes: WP_037537469.1 or SSME_RS00665 or WP_002482805.1 or SSME_RS04280

4. Glycine Amidinotransferase, Cytosolic (GLYAMDTRc), EC 2.1.4.1
   L-arginine + Glycine <=> guanidinoacetic acid + Ornithine  (cytosol)
   Genes: SSME_RS05435 or SSME_RS05010 or WP_002482913.1_A or WP_002482913.1_B

5. ornithine carbamoyltransferase (OCBT), EC 2.1.3.3
   Carbamoyl phosphate + Ornithine <=> L-citrulline + H+ + phosphate  (cytosol)
   Genes: WP_002482178.1 or SSME_RS01085

6. Ornithine Decarboxylase (ORNDC), EC 4.1.1.17
   H+ + Ornithine => CO2 + Putrescine  (cytosol)
   Genes: WP_037538439.1 or SSME_RS07345

7. N-acetyl-g-glutamyl-phosphate reductase (AGPR), EC 1.2.1.38
   2-acetamido-5-oxopentanoate + NADP+ + phosphate <=> N-acetyl-L-gamma-glutamyl phosphate(3-) + H+ + NADPH  (cytosol)
   Genes: WP_002482167.1 or SSME_RS01030

8. Arginase (ARGN), EC 3.5.3.1
   L-arginine + H2O => Ornithine + Urea  (cytosol)
   Genes: SSME_RS00565 or SSME_RS03560 or WP_002482072.1 or WP_002482668.1

9. L-Glutamate 5-Semialdehyde Dehydratase (Spontaneous) (G5SADs)
   L-Glutamate 5-semialdehyde => 1-Pyrroline-5-carboxylate + H2O + H+  (cytosol)